Organism: Marchantia polymorpha
Source: MapMan bin assignment (MapMan store resource 538)

Genes assigned to this bin (2):
- mapoly0082s0078
- mapoly0086s0045

MapMan bin: Lipid metabolism > fatty acid metabolism > acetyl-CoA carboxylation > polymeric acetyl-CoA carboxylase complex > BC-BCCP-BADC subcomplex > biotin carboxyl carrier subunit (BCCP)
Identifier: 5.1.3.2.3.2
Parent bin: Lipid metabolism > fatty acid metabolism > acetyl-CoA carboxylation > polymeric acetyl-CoA carboxylase complex > BC-BCCP-BADC subcomplex
